Organism: Populus alba x Populus glandulosa

Receptors in cell-cell communication lists:
1. Pag.B10G002208.1.v3.1: listed by PlantPhoneDB; from orthologs

Ligand: Pag.A18G001593.3.v3.1